A KEGG organism pathway
Organism: Devosia oryziradicis (Prokaryotes > Bacteria > Alphaproteobacteria > Devosia)
Projected from a reference pathway through KEGG orthologs, so not all of it need apply to this organism.

## Reactions
- D-Glucose 1-phosphate => dTDP-glucose. dTTP + D-Glucose 1-phosphate <=> Diphosphate + dTDP-glucose (R02328, EC 2.7.7.24). Catalysed by glucose-1-phosphate thymidylyltransferase: rfbA (JI749_13915).
- dTDP-glucose => dTDP-4-oxo-6-deoxy-D-glucose. dTDP-glucose <=> dTDP-4-oxo-6-deoxy-D-glucose + H2O (R06513, EC 4.2.1.46). Catalysed by dTDP-glucose 4,6-dehydratase: rfbB (JI749_13925).

This pathway is Acarbose and validamycin biosynthesis - Devosia oryziradicis.
KEGG pathway doy00525
Class: Metabolism > Biosynthesis of other secondary metabolites
